Organism: Crocosphaera subtropica ATCC 51142. Proteins placed by automatic annotation (unreviewed entries).

Sub-pathway: cob(II)yrinate a,c-diamide from sirohydrochlorin (anaerobic route)
Step 6 of 10: cobalt-precorrin-5B (C(1))-methyltransferase (EC 2.1.1.195). Genes: cbiD (cce_1981, B1X1A2)
  Co-precorrin-5B + S-adenosyl-L-methionine = Co-precorrin-6A + S-adenosyl-L-homocysteine [RHEA:26285]
Step 10 of 10: cobyrinate a,c-diamide synthase (glutamine-hydrolyzing) (EC 6.3.5.11). Genes: cbiA (cce_4641, B1WW61)
  cob(II)yrinate + 2 L-glutamine + 2 ATP + 2 H2O = cob(II)yrinate a,c diamide + 2 L-glutamate + 2 ADP + 2 phosphate + 2 H(+) [RHEA:26289]

Sub-pathway: adenosylcobalamin from cob(II)yrinate a,c-diamide
Step 5 of 7: adenosylcobinamide-phosphate guanylyltransferase (EC 2.7.7.62); adenosylcobinamide kinase (EC 2.7.1.156). Genes: cobU (cce_4757, B1WX39)
  adenosylcob(III)inamide phosphate + GTP + H(+) = adenosylcob(III)inamide-GDP + diphosphate [RHEA:22712]
  adenosylcob(III)inamide + GTP = adenosylcob(III)inamide phosphate + GDP + H(+) [RHEA:15765]
  adenosylcob(III)inamide + ATP = adenosylcob(III)inamide phosphate + ADP + H(+) [RHEA:15769]
Step 7 of 7: adenosylcobinamide-GDP ribazoletransferase (EC 2.7.8.26). Genes: cobS (cce_1645, B1WY08)
  alpha-ribazole 5'-phosphate + adenosylcob(III)inamide-GDP = adenosylcob(III)alamin 5'-phosphate + GMP + H(+) [RHEA:23560]
  alpha-ribazole + adenosylcob(III)inamide-GDP = adenosylcob(III)alamin + GMP + H(+) [RHEA:16049]

Not placed at a step:
Member: threonine-phosphate decarboxylase (EC 4.1.1.81). Genes: cobD (cce_1744, B1WYS7)
  O-phospho-L-threonine + H(+) = (R)-1-aminopropan-2-yl phosphate + CO2 [RHEA:11492]
Member: tRNA (guanine(46)-N(7))-methyltransferase (EC 2.1.1.33). Genes: cbiE (cce_3970, B1WQ03), cbiT (cce_4268, B1WSN7)
  guanosine(46) in tRNA + S-adenosyl-L-methionine = N(7)-methylguanosine(46) in tRNA + S-adenosyl-L-homocysteine [RHEA:42708]
Other members. Genes: cbiB (cce_0450, B1WNF9), cbiL (cce_0538, B1WPA7), cbiC1 (cce_3969, B1WQ02), cbiGH (cce_0926, B1WSU7), cobM (cce_1618, B1WXY1), cbiJ (cce_1635, B1WXZ8), cbiC2 (cce_1970, B1X0N1)

Pathway: adenosylcobalamin biosynthesis (cofactor biosynthesis) in Crocosphaera subtropica ATCC 51142.
